Chorismate biosynthesis in Magnetospirillum molischianum DSM 120

Class: Metabolic intermediate biosynthesis. Proteins placed by automatic annotation (unreviewed entries).

Sub-pathway: chorismate from D-erythrose 4-phosphate and phosphoenolpyruvate
Step 3 of 7: 3-dehydroquinate dehydratase (EC 4.2.1.10). Genes: aroQ (PHAMO_230077, H8FRU7)
  3-dehydroquinate = 3-dehydroshikimate + H2O [RHEA:21096]
Step 4 of 7: shikimate dehydrogenase (NADP(+)) (EC 1.1.1.25). Genes: aroE (PHAMO_280180, H8FTF8)
  shikimate + NADP(+) = 3-dehydroshikimate + NADPH + H(+) [RHEA:17737]
Step 6 of 7: 3-phosphoshikimate 1-carboxyvinyltransferase (EC 2.5.1.19). Genes: aroA (PHAMO_400017, H8FW98)
  3-phosphoshikimate + phosphoenolpyruvate = 5-O-(1-carboxyvinyl)-3-phosphoshikimate + phosphate [RHEA:21256]
Step 7 of 7: chorismate synthase (EC 4.2.3.5). Genes: aroC (PHAMO_320045, H8FUN8)
  5-O-(1-carboxyvinyl)-3-phosphoshikimate = chorismate + phosphate [RHEA:21020]
